Organism: Ardenticatena maritima. Proteins placed by automatic annotation (unreviewed entries).

Sub-pathway: isocitrate from oxaloacetate
Step 1 of 2: citrate synthase (unknown stereospecificity) (EC 2.3.3.16); citrate (Si)-synthase (EC 2.3.3.1). Genes: ARMA_0655 (A0A0M8K7C4)
  oxaloacetate + acetyl-CoA + H2O = citrate + CoA + H(+) [RHEA:16845]

Sub-pathway: succinate from succinyl-CoA (ligase route)
Step 1 of 1: succinate--CoA ligase (ADP-forming) (EC 6.2.1.5); succinate--CoA ligase (GDP-forming) (EC 6.2.1.4). Genes: sucC (ARMA_2935, A0A0M8KBA6), sucD (ARMA_2937, A0A0M9UDX6)
  succinate + ATP + CoA = succinyl-CoA + ADP + phosphate [RHEA:17661]
  GTP + succinate + CoA = succinyl-CoA + GDP + phosphate [RHEA:22120]

Sub-pathway: fumarate from succinate (eukaryal route)
Step 1 of 1: succinate dehydrogenase (EC 1.3.5.1). Genes: sdhA (ARMA_1806, A0A0M8K7H5)
  a quinone + succinate = fumarate + a quinol [RHEA:40523]

Sub-pathway: (S)-malate from fumarate
Step 1 of 1: fumarate hydratase (EC 4.2.1.2). Genes: fumC (ARMA_0672, A0A0M8K7V0)
  (S)-malate = fumarate + H2O [RHEA:12460]

Pathway: tricarboxylic acid cycle (carbohydrate metabolism) in Ardenticatena maritima.
